MapMan bin: Protein modification > phosphorylation > protein serine/threonine phosphatase superfamily > PPP Fe-Zn-dependent phosphatase families > PP4-class phosphatase complex > regulatory component PP4R3
Species: Lotus japonicus
Database: MapMan bin assignment (MapMan store resource 543)
Identifier: 18.4.25.1.3.3
Parent bin: Protein modification > phosphorylation > protein serine/threonine phosphatase superfamily > PPP Fe-Zn-dependent phosphatase families > PP4-class phosphatase complex

Genes assigned to this bin (3):
- lotjagi6g1v0256800
- lotjagi4g1v0329700
- lotjagi6g1v0257000_lc
